Gluconeogenesis in Aeromicrobium ginsengisoli

Class: Carbohydrate biosynthesis. Proteins placed by automatic annotation (unreviewed entries).

Member: phosphoenolpyruvate carboxykinase (GTP) (EC 4.1.1.32). Genes: pckG (ESP70_016585, A0A5M4FBK4), pckG (ESP70_016950, A0A5M4FBR1)
  oxaloacetate + GTP = phosphoenolpyruvate + GDP + CO2 [RHEA:10388]
Member: fructose-bisphosphatase (EC 3.1.3.11). Genes: glpX (ESP70_005980, A0A5M4FJX3)
  beta-D-fructose 1,6-bisphosphate + H2O = beta-D-fructose 6-phosphate + phosphate [RHEA:11064]
Member: triose-phosphate isomerase (EC 5.3.1.1). Genes: tpiA (ESP70_001865, A0A5M4FIX6)
  D-glyceraldehyde 3-phosphate = dihydroxyacetone phosphate [RHEA:18585]
Member: pyruvate carboxylase (EC 6.4.1.1). Genes: ESP70_014905 (A0A5M4FAS1)
  hydrogencarbonate + pyruvate + ATP = oxaloacetate + ADP + phosphate + H(+) [RHEA:20844]
